# alpha-Linolenic acid metabolism - Pseudomonas phytophila
KEGG pathway ppao00592
Organism: Pseudomonas phytophila (Prokaryotes > Bacteria > other Gammaproteobacteria > Pseudomonas)
The steps and any description are KEGG's general ones. This genome's genes are matched to them by orthology.
Class: Metabolism > Lipid metabolism

Reactions
* 3-Oxo-OPC8-CoA => OPC6-CoA. OPC6-CoA + Acetyl-CoA <=> CoA + 3-Oxo-OPC8-CoA (R07891, EC 2.3.1.16). Catalysed by acetyl-CoA acyltransferase: fadA (K3169_11730).
* 3-Oxo-OPC6-CoA => OPC4-CoA. OPC4-CoA + Acetyl-CoA <=> CoA + 3-Oxo-OPC6-CoA (R07895, EC 2.3.1.16). Catalysed by acetyl-CoA acyltransferase: fadA.
* 3-Oxo-OPC4-CoA => (+)-7-Isojasmonic acid CoA. (+)-7-Isojasmonic acid CoA + Acetyl-CoA <=> CoA + 3-Oxo-OPC4-CoA (R07899, EC 2.3.1.16). Catalysed by acetyl-CoA acyltransferase: fadA.
